One subsystem of Fumigatus_GEM (panAsp-GEM), a genome-scale metabolic model of Aspergillus fumigatus: 10 reactions and 7 genes.
The model file names no subsystems; reactions are grouped by the subsystem or pathway that their identifiers have in BiGG, VMH, KEGG or MetaCyc, so a group may be only a fragment of its pathway.

1. propanoyl-CoA:oxaloacetate C-propanoyltransferase (thioester-hydrolysing, 1-carboxyethyl-forming); 2-methylcitrate oxaloacetate-lyase, EC 2.3.3.5
   propionyl-CoA + H2O + oxaloacetate → 2-Methylcitrate + coenzyme A  (mitochondrion)
   Genes: AFUA_6G03590

2. isocitrate glyoxylate-lyase (succinate-forming), EC 4.1.3.1
   isocitrate → succinate + glyoxylate  (nucleus)
   Genes: AFUA_6G02860 or AFUA_4G13510

3. isocitrate glyoxylate-lyase (succinate-forming), EC 4.1.3.1
   isocitrate → succinate + glyoxylate  (cytoplasm)
   Genes: AFUA_4G13510

4. acetyl-CoA:glyoxylate C-acetyltransferase (thioester-hydrolysing, carboxymethyl-forming); L-Malate glyoxylate-lyase (CoA-acetylating), EC 2.3.3.9
   H2O + acetyl-CoA + glyoxylate → coenzyme A + (S)-malate  (cytoplasm)
   Genes: AFUA_6G03540

5. (S)-Malate:NADP+ oxidoreductase(oxaloacetate-decarboxylating), EC 1.1.1.40
   (S)-malate + NADP(+) → NADPH + CO2 + pyruvate  (cytoplasm)
   Genes: AFUA_2G08280

6. acetyl-CoA:glyoxylate C-acetyltransferase (thioester-hydrolysing, carboxymethyl-forming); L-Malate glyoxylate-lyase (CoA-acetylating), EC 2.3.3.9
   H2O + acetyl-CoA + glyoxylate → coenzyme A + (S)-malate  (peroxisome)
   Genes: AFUA_6G03540

7. (S)-Malate:NADP+ oxidoreductase(oxaloacetate-decarboxylating), EC 1.1.1.40
   (S)-malate + NADP(+) → NADPH + CO2 + pyruvate  (peroxisome)
   Genes: AFUA_2G08280

8. (S)-malate:NAD+ oxidoreductase (decarboxylating), EC 1.1.1.38, 1.1.1.39
   NAD(+) + (S)-malate → NADH + CO2 + pyruvate  (mitochondrion)
   Genes: AFUA_7G02420

9. (2S,3R)-3-hydroxybutane-1,2,3-tricarboxylate pyruvate-lyase (succinate-forming), EC 4.1.3.30
   (2S,3R)-3-hydroxybutane-1,2,3-tricarboxylate → pyruvate + succinate  (mitochondrion)
   Genes: AFUA_6G02860

10. ATP:oxaloacetate carboxy-lyase (transphosphorylating;phosphoenolpyruvate-forming), EC 4.1.1.49
   oxaloacetate + ATP → ADP + CO2 + phosphoenolpyruvate  (cytoplasm)
   Genes: AFUA_6G07720

Subsystem: Anaplerotic Reactions